# Carbapenem biosynthesis - Thermodesulfovibrio yellowstonii
KEGG pathway tye00332
Organism: Thermodesulfovibrio yellowstonii (Prokaryotes > Bacteria > Nitrospirota > Thermodesulfovibrio)
The steps and any description are KEGG's general ones. This genome's genes are matched to them by orthology.
Class: Metabolism > Biosynthesis of other secondary metabolites

[Reactions]
L-Glutamate => L-Glutamyl 5-phosphate. ATP + L-Glutamate <=> ADP + L-Glutamyl 5-phosphate (R00239, EC 2.7.2.11). Catalysed by glutamate 5-kinase: proB (THEYE_A0432).
L-Glutamyl 5-phosphate => L-Glutamate 5-semialdehyde. L-Glutamate 5-semialdehyde + Orthophosphate + NADP+ <=> L-Glutamyl 5-phosphate + NADPH + H+ (R03313, EC 1.2.1.41). Catalysed by glutamate-5-semialdehyde dehydrogenase: proA (THEYE_A0790).
